Organism: Pontibacter lucknowensis. Proteins placed by automatic annotation (unreviewed entries).

Sub-pathway: D-glycero-alpha-D-manno-heptose 7-phosphate and D-glycero-beta-D-manno-heptose 7-phosphate from sedoheptulose 7-phosphate
Step 1 of 1: D-sedoheptulose-7-phosphate isomerase (EC 5.3.1.28). Genes: gmhA (SAMN05421545_3911, A0A1N7BCT1)
  2 D-sedoheptulose 7-phosphate = D-glycero-alpha-D-manno-heptose 7-phosphate + D-glycero-beta-D-manno-heptose 7-phosphate [RHEA:27489]

Pathway: D-glycero-D-manno-heptose 7-phosphate biosynthesis (carbohydrate biosynthesis) in Pontibacter lucknowensis.
